Organism: Chara braunii
Source: MapMan bin assignment (PLAZA 5.0)

Alpha-type components (7):
CBR_g23123, CBR_g55165, CBR_g5726, CBR_g54888, CBR_g50356, CBR_g39424, CBR_g4752

Beta-type components (8):
CBR_g21847, CBR_g23349, CBR_g31992, CBR_g34466, CBR_g38541, CBR_g50853, CBR_g55787, CBR_g8584

MapMan bin: Protein homeostasis > ubiquitin-proteasome system > 26S proteasome > 20S core particle
Identifier: 19.2.5.1
Parent bin: Protein homeostasis > ubiquitin-proteasome system > 26S proteasome
Child terms with annotated genes: Protein homeostasis > ubiquitin-proteasome system > 26S proteasome > 20S core particle > alpha-type components (7); Protein homeostasis > ubiquitin-proteasome system > 26S proteasome > 20S core particle > beta-type components (8)
